Coenzyme A biosynthesis in Cellulophaga fucicola

Class: Cofactor biosynthesis. Proteins placed by automatic annotation (unreviewed entries).

Sub-pathway: CoA from (R)-pantothenate
Step 1 of 5: pantothenate kinase (EC 2.7.1.33). Genes: coaX (SAMN05660313_02957, A0A1K1QUI4)
  (R)-pantothenate + ATP = (R)-4'-phosphopantothenate + ADP + H(+) [RHEA:16373]
Step 3 of 5: phosphopantothenoylcysteine decarboxylase (EC 4.1.1.36); phosphopantothenate--cysteine ligase (CTP) (EC 6.3.2.5). Genes: coaBC (SAMN05660313_00951, A0A1K1MVN8)
  N-[(R)-4-phosphopantothenoyl]-L-cysteine + H(+) = (R)-4'-phosphopantetheine + CO2 [RHEA:16793]
  (R)-4'-phosphopantothenate + L-cysteine + CTP = N-[(R)-4-phosphopantothenoyl]-L-cysteine + CMP + diphosphate + H(+) [RHEA:19397]
Step 4 of 5: pantetheine-phosphate adenylyltransferase (EC 2.7.7.3). Genes: coaD (SAMN05660313_03358, A0A1K1R8K6)
  (R)-4'-phosphopantetheine + ATP + H(+) = 3'-dephospho-CoA + diphosphate [RHEA:19801]
Step 5 of 5: dephospho-CoA kinase (EC 2.7.1.24). Genes: coaE (SAMN05660313_00945, A0A1K1MUW7)
  3'-dephospho-CoA + ATP = ADP + CoA + H(+) [RHEA:18245]
